EMBL GEMs Micromonospora narathiwatensis DSM 45248: Cell Envelope Biosynthesis
Organism: Micromonospora narathiwatensis DSM 45248
112 reactions and 61 genes.
The model file names no subsystems; reactions are grouped by the subsystem or pathway that their identifiers have in BiGG, VMH, KEGG or MetaCyc, so a group may be only a fragment of its pathway.

1. 3-oxoacyl-[acyl-carrier-protein] reductase (n-C4:0), EC 1.1.1.100
   Acetoacetyl-ACP + H+ + NADPH <=> (3R)-3-Hydroxyacyl-[acyl-carrier protein] + NADP+  (cytosol)
   Genes: WP_091192162.1 or WP_091194393.1 or WP_091197599.1 or WP_091200043.1 or WP_091201631.1

2. 3-hydroxyacyl-[acyl-carrier-protein] dehydratase (n-C4:0), EC 4.2.1.58
   (3R)-3-Hydroxyacyl-[acyl-carrier protein] => But-2-enoyl-[acyl-carrier protein] + H2O  (cytosol)
   Genes: WP_091192163.1 or WP_091192165.1

3. Enoyl-[acyl-carrier-protein] reductase (NADH) (n-C4:0), EC 2.3.1.-
   But-2-enoyl-[acyl-carrier protein] + H+ + NADH => Butyryl-ACP (n-C4:0ACP) + NAD+  (cytosol)

4. 3-oxoacyl-[acyl-carrier-protein] synthase (n-C6:0), EC 2.3.1.86
   Butyryl-ACP (n-C4:0ACP) + H+ + Malonyl-[acyl-carrier protein] => 3-Oxohexanoyl-[acyl-carrier protein] + Acyl carrier protein + CO2  (cytosol)
   Genes: WP_091192150.1 or WP_091192504.1 or WP_091192516.1 or WP_091192519.1 or WP_091196678.1

5. 3-oxoacyl-[acyl-carrier-protein] reductase (n-C6:0), EC 2.3.1.86
   3-Oxohexanoyl-[acyl-carrier protein] + H+ + NADPH <=> (R)-3-Hydroxyhexanoyl-[acyl-carrier protein] + NADP+  (cytosol)
   Genes: WP_091192162.1 or WP_091194393.1 or WP_091197599.1 or WP_091200043.1 or WP_091201631.1

6. 3-hydroxyacyl-[acyl-carrier-protein] dehydratase (n-C6:0), EC 4.2.1.59
   (R)-3-Hydroxyhexanoyl-[acyl-carrier protein] => H2O + Trans-Hex-2-enoyl-[acyl-carrier protein]  (cytosol)
   Genes: WP_091192163.1 or WP_091192165.1

7. Enoyl-[acyl-carrier-protein] reductase (NADH) (n-C6:0), EC 2.3.1.-
   H+ + NADH + Trans-Hex-2-enoyl-[acyl-carrier protein] => Hexanoyl-ACP (n-C6:0ACP) + NAD+  (cytosol)

8. 3-oxoacyl-[acyl-carrier-protein] synthase (n-C8:0), EC 2.3.1.86
   H+ + Hexanoyl-ACP (n-C6:0ACP) + Malonyl-[acyl-carrier protein] => 3-Oxooctanoyl-[acyl-carrier protein] + Acyl carrier protein + CO2  (cytosol)
   Genes: WP_091192150.1 or WP_091192504.1 or WP_091192516.1 or WP_091192519.1 or WP_091196678.1

9. 3-oxoacyl-[acyl-carrier-protein] reductase (n-C8:0), EC 2.3.1.86
   3-Oxooctanoyl-[acyl-carrier protein] + H+ + NADPH <=> (R)-3-Hydroxyoctanoyl-[acyl-carrier protein] + NADP+  (cytosol)
   Genes: WP_091192162.1 or WP_091194393.1 or WP_091197599.1 or WP_091200043.1 or WP_091201631.1

10. 3-hydroxyacyl-[acyl-carrier-protein] dehydratase (n-C8:0), EC 4.2.1.59
   (R)-3-Hydroxyoctanoyl-[acyl-carrier protein] => H2O + Trans-Oct-2-enoyl-[acyl-carrier protein]  (cytosol)
   Genes: WP_091192163.1 or WP_091192165.1

11. Enoyl-[acyl-carrier-protein] reductase (NADH) (n-C8:0), EC 2.3.1.-
   H+ + NADH + Trans-Oct-2-enoyl-[acyl-carrier protein] => NAD+ + Octanoyl-ACP (n-C8:0ACP)  (cytosol)

12. 3-oxoacyl-[acyl-carrier-protein] synthase (n-C10:0), EC 2.3.1.86
   H+ + Malonyl-[acyl-carrier protein] + Octanoyl-ACP (n-C8:0ACP) => 3-Oxodecanoyl-[acyl-carrier protein] + Acyl carrier protein + CO2  (cytosol)
   Genes: WP_091192150.1 or WP_091192504.1 or WP_091192516.1 or WP_091192519.1 or WP_091196678.1

13. 3-oxoacyl-[acyl-carrier-protein] reductase (n-C10:0), EC 2.3.1.86
   3-Oxodecanoyl-[acyl-carrier protein] + H+ + NADPH <=> (R)-3-Hydroxydecanoyl-[acyl-carrier protein] + NADP+  (cytosol)
   Genes: WP_091192162.1 or WP_091194393.1 or WP_091197599.1 or WP_091200043.1 or WP_091201631.1

14. 3-hydroxyacyl-[acyl-carrier-protein] dehydratase (n-C10:0), EC 4.2.1.59
   (R)-3-Hydroxydecanoyl-[acyl-carrier protein] => H2O + Trans-Dec-2-enoyl-[acyl-carrier protein]  (cytosol)
   Genes: WP_091192163.1 or WP_091192165.1

15. Trans-2-decenoyl-ACP isomerase
   Trans-Dec-2-enoyl-[acyl-carrier protein] <=> Cis-dec-3-enoyl-[acyl-carrier protein] (n-C10:1)  (cytosol)
   Genes: WP_091192165.1

16. 3-oxoacyl-[acyl-carrier-protein] synthase (n-C12:1), EC 2.3.1.41
   Cis-dec-3-enoyl-[acyl-carrier protein] (n-C10:1) + H+ + Malonyl-[acyl-carrier protein] => 3-oxo-cis-dodec-5-enoyl-[acyl-carrier protein] + Acyl carrier protein + CO2  (cytosol)
   Genes: WP_091192150.1 or WP_091192504.1 or WP_091192516.1 or WP_091196678.1

17. 3-oxoacyl-[acyl-carrier-protein] reductase (n-C12:1), EC 1.1.1.100
   3-oxo-cis-dodec-5-enoyl-[acyl-carrier protein] + H+ + NADPH => (R)-3-hydroxy-cis-dodec-5-enoyl-[acyl-carrier protein] + NADP+  (cytosol)
   Genes: WP_091192162.1 or WP_091194393.1 or WP_091197599.1 or WP_091200043.1 or WP_091201631.1

18. 3-hydroxyacyl-[acyl-carrier-protein] dehydratase (n-C12:1), EC 4.2.1.61
   (R)-3-hydroxy-cis-dodec-5-enoyl-[acyl-carrier protein] => H2O + Trans-3-cis-5-dodecenoyl-[acyl-carrier protein]  (cytosol)
   Genes: WP_091192163.1 or WP_091192165.1

19. Enoyl-[acyl-carrier-protein] reductase (NADH) (n-C12:1), EC 1.3.1.9
   H+ + NADH + Trans-3-cis-5-dodecenoyl-[acyl-carrier protein] => Cis-dodec-5-enoyl-[acyl-carrier protein] (n-C12:1) + NAD+  (cytosol)

20. 3-oxoacyl-[acyl-carrier-protein] synthase (n-C14:1), EC 2.3.1.41
   Cis-dodec-5-enoyl-[acyl-carrier protein] (n-C12:1) + H+ + Malonyl-[acyl-carrier protein] => 3-oxo-cis-myristol-7-eoyl-[acyl-carrier protein] + Acyl carrier protein + CO2  (cytosol)
   Genes: WP_091192150.1 or WP_091192504.1 or WP_091192516.1 or WP_091196678.1

21. 3-oxoacyl-[acyl-carrier-protein] reductase (n-C14:1), EC 1.1.1.100
   3-oxo-cis-myristol-7-eoyl-[acyl-carrier protein] + H+ + NADPH => (R)-3-hydroxy-cis-myristol-7-eoyl-[acyl-carrier protein] + NADP+  (cytosol)
   Genes: WP_091192162.1 or WP_091194393.1 or WP_091197599.1 or WP_091200043.1 or WP_091201631.1

22. 3-hydroxyacyl-[acyl-carrier-protein] dehydratase (n-C14:1), EC 4.2.1.61
   (R)-3-hydroxy-cis-myristol-7-eoyl-[acyl-carrier protein] => H2O + Trans-3-cis-7-myristoleoyl-[acyl-carrier protein]  (cytosol)
   Genes: WP_091192163.1 or WP_091192165.1

23. Enoyl-[acyl-carrier-protein] reductase (NADH) (n-C14:1), EC 1.3.1.9
   H+ + NADH + Trans-3-cis-7-myristoleoyl-[acyl-carrier protein] => NAD+ + Cis-tetradec-7-enoyl-[acyl-carrier protein] (n-C14:1)  (cytosol)

24. 3-oxoacyl-[acyl-carrier-protein] synthase (n-C16:1), EC 2.3.1.41
   H+ + Malonyl-[acyl-carrier protein] + Cis-tetradec-7-enoyl-[acyl-carrier protein] (n-C14:1) => 3-oxo-cis-palm-9-eoyl-[acyl-carrier protein] + Acyl carrier protein + CO2  (cytosol)
   Genes: WP_091192150.1 or WP_091192504.1 or WP_091192516.1 or WP_091196678.1

25. 3-oxoacyl-[acyl-carrier-protein] reductase (n-C16:1), EC 1.1.1.100
   3-oxo-cis-palm-9-eoyl-[acyl-carrier protein] + H+ + NADPH => (R)-3-hydroxy-cis-palm-9-eoyl-[acyl-carrier protein] + NADP+  (cytosol)
   Genes: WP_091192162.1 or WP_091194393.1 or WP_091197599.1 or WP_091200043.1 or WP_091201631.1

26. 3-hydroxyacyl-[acyl-carrier-protein] dehydratase (n-C16:1), EC 4.2.1.61
   (R)-3-hydroxy-cis-palm-9-eoyl-[acyl-carrier protein] => H2O + Trans-3-cis-9-palmitoleoyl-[acyl-carrier protein]  (cytosol)
   Genes: WP_091192163.1 or WP_091192165.1

27. Enoyl-[acyl-carrier-protein] reductase (NADH) (n-C16:1), EC 1.3.1.9
   H+ + NADH + Trans-3-cis-9-palmitoleoyl-[acyl-carrier protein] => Cis-hexadec-9-enoyl-[acyl-carrier protein] (n-C16:1) + NAD+  (cytosol)

28. 3-oxoacyl-[acyl-carrier-protein] synthase (n-C18:1), EC 2.3.1.179
   H+ + Cis-hexadec-9-enoyl-[acyl-carrier protein] (n-C16:1) + Malonyl-[acyl-carrier protein] => 3-oxo-cis-vacc-11-enoyl-[acyl-carrier protein] + Acyl carrier protein + CO2  (cytosol)
   Genes: WP_091192150.1 or WP_091192504.1 or WP_091192516.1 or WP_091192519.1 or WP_091196678.1

29. 3-oxoacyl-[acyl-carrier-protein] reductase (n-C18:1), EC 1.1.1.100
   3-oxo-cis-vacc-11-enoyl-[acyl-carrier protein] + H+ + NADPH => (R)-3-hydroxy-cis-vacc-11-enoyl-[acyl-carrier protein] + NADP+  (cytosol)
   Genes: WP_091192162.1 or WP_091194393.1 or WP_091197599.1 or WP_091200043.1 or WP_091201631.1

30. 3-hydroxyacyl-[acyl-carrier-protein] dehydratase (n-C18:1), EC 4.2.1.61
   (R)-3-hydroxy-cis-vacc-11-enoyl-[acyl-carrier protein] => H2O + Trans-3-cis-11-vacceoyl-[acyl-carrier protein]  (cytosol)
   Genes: WP_091192163.1 or WP_091192165.1

31. Enoyl-[acyl-carrier-protein] reductase (NADH) (n-C18:1), EC 1.3.1.9
   H+ + NADH + Trans-3-cis-11-vacceoyl-[acyl-carrier protein] => NAD+ + Cis-octadec-11-enoyl-[acyl-carrier protein] (n-C18:1)  (cytosol)

32. Acyl-[acyl-carrier-protein] synthetase (n-C14:0), EC 6.2.1.20
   Acyl carrier protein + ATP + Tetradecanoate (n-C14:0) => AMP + Myristoyl-ACP (n-C14:0ACP) + Diphosphate  (cytosol)
   Genes: WP_091192999.1 or WP_091196263.1

33. 3-oxoacyl-[acyl-carrier-protein] synthase (n-C16:0), EC 2.3.1.86
   H+ + Malonyl-[acyl-carrier protein] + Myristoyl-ACP (n-C14:0ACP) => 3-Oxohexadecanoyl-[acyl-carrier protein] + Acyl carrier protein + CO2  (cytosol)
   Genes: WP_091192150.1 or WP_091192504.1 or WP_091192516.1 or WP_091192519.1 or WP_091196678.1

34. 3-oxoacyl-[acyl-carrier-protein] reductase (n-C16:0), EC 2.3.1.86
   3-Oxohexadecanoyl-[acyl-carrier protein] + H+ + NADPH <=> R-3-hydroxypalmitoyl-[acyl-carrier protein] + NADP+  (cytosol)
   Genes: WP_091192162.1 or WP_091194393.1 or WP_091197599.1 or WP_091200043.1 or WP_091201631.1

35. 3-hydroxyacyl-[acyl-carrier-protein] dehydratase (n-C16:0), EC 4.2.1.59
   R-3-hydroxypalmitoyl-[acyl-carrier protein] => H2O + Trans-Hexadec-2-enoyl-[acyl-carrier protein]  (cytosol)
   Genes: WP_091192163.1 or WP_091192165.1

36. Enoyl-[acyl-carrier-protein] reductase (NADH) (n-C16:0), EC 1.3.1.9
   H+ + NADH + Trans-Hexadec-2-enoyl-[acyl-carrier protein] => NAD+ + Palmitoyl-ACP (n-C16:0ACP)  (cytosol)

37. 3-oxoacyl-[acyl-carrier-protein] synthase (n-C18:0), EC 2.3.1.41
   H+ + Malonyl-[acyl-carrier protein] + Palmitoyl-ACP (n-C16:0ACP) => 3-Oxooctadecanoyl-[acyl-carrier protein] + Acyl carrier protein + CO2  (cytosol)
   Genes: WP_091192150.1 or WP_091192504.1 or WP_091192516.1 or WP_091192519.1 or WP_091196678.1

38. 3-oxoacyl-[acyl-carrier-protein] reductase (n-C18:0), EC 1.1.1.100
   3-Oxooctadecanoyl-[acyl-carrier protein] + H+ + NADPH <=> (R)-3-Hydroxyoctadecanoyl-[acyl-carrier protein] + NADP+  (cytosol)
   Genes: WP_091192162.1 or WP_091194393.1 or WP_091197599.1 or WP_091200043.1 or WP_091201631.1

39. 3-hydroxyacyl-[acyl-carrier-protein] dehydratase (n-C18:0), EC 4.2.1.61
   (R)-3-Hydroxyoctadecanoyl-[acyl-carrier protein] => H2O + Trans-octadec-2-enoyl-[acyl-carrier protein]  (cytosol)
   Genes: WP_091192163.1 or WP_091192165.1

40. Enoyl-[acyl-carrier-protein] reductase (NADH) (n-C18:0), EC 1.3.1.9
   H+ + NADH + Trans-octadec-2-enoyl-[acyl-carrier protein] => NAD+ + Octadecanoyl-ACP (n-C18:0ACP)  (cytosol)

41. Acyl-[acyl-carrier-protein] synthetase  (n-C14:1), EC 6.2.1.20
   Acyl carrier protein + ATP + Tetradecenoate (n-C14:1) => AMP + Diphosphate + Cis-tetradec-7-enoyl-[acyl-carrier protein] (n-C14:1)  (cytosol)
   Genes: WP_091192999.1 or WP_091196263.1

42. Acyl-[acyl-carrier-protein] synthetase  (n-C16:0), EC 6.2.1.20
   Acyl carrier protein + ATP + Hexadecanoate (n-C16:0) => AMP + Palmitoyl-ACP (n-C16:0ACP) + Diphosphate  (cytosol)
   Genes: WP_091192999.1 or WP_091196263.1

43. Acyl-[acyl-carrier-protein] synthetase  (n-C16:1)
   Acyl carrier protein + ATP + Hexadecenoate (n-C16:1) => AMP + Cis-hexadec-9-enoyl-[acyl-carrier protein] (n-C16:1) + Diphosphate  (cytosol)
   Genes: WP_091192999.1 or WP_091196263.1

44. Acyl-[acyl-carrier-protein] synthetase  (n-C18:1)
   Acyl carrier protein + ATP + Octadecenoate (n-C18:1) => AMP + Cis-octadec-11-enoyl-[acyl-carrier protein] (n-C18:1) + Diphosphate  (cytosol)
   Genes: WP_091192999.1 or WP_091196263.1

45. Acyl-[acyl-carrier-protein] synthetase  (n-C18:0), EC 6.2.1.20
   Acyl carrier protein + ATP + Octadecanoate (n-C18:0) => AMP + Octadecanoyl-ACP (n-C18:0ACP) + Diphosphate  (cytosol)
   Genes: WP_091192999.1 or WP_091196263.1

46. Acyl-[acyl-carrier-protein] synthetase  (n-C12:0), EC 6.2.1.
   Acyl carrier protein + ATP + Dodecanoate (n-C12:0) => AMP + Dodecanoyl-ACP (n-C12:0ACP) + Diphosphate  (cytosol)
   Genes: WP_091192999.1 or WP_091196263.1

47. 3-oxoacyl-[acyl-carrier-protein] synthase (n-C14:0), EC 2.3.1.86
   Dodecanoyl-ACP (n-C12:0ACP) + H+ + Malonyl-[acyl-carrier protein] => 3-Oxotetradecanoyl-[acyl-carrier protein] + Acyl carrier protein + CO2  (cytosol)
   Genes: WP_091192150.1 or WP_091192504.1 or WP_091192516.1 or WP_091192519.1 or WP_091196678.1

48. 3-oxoacyl-[acyl-carrier-protein] reductase (n-C14:0), EC 2.3.1.86
   3-Oxotetradecanoyl-[acyl-carrier protein] + H+ + NADPH <=> (R)-3-Hydroxytetradecanoyl-[acyl-carrier protein] + NADP+  (cytosol)
   Genes: WP_091192162.1 or WP_091194393.1 or WP_091197599.1 or WP_091200043.1 or WP_091201631.1

49. 3-hydroxyacyl-[acyl-carrier-protein] dehydratase (n-C14:0), EC 4.2.1.59
   (R)-3-Hydroxytetradecanoyl-[acyl-carrier protein] => H2O + Trans-Tetradec-2-enoyl-[acyl-carrier protein]  (cytosol)
   Genes: WP_091192163.1 or WP_091192165.1

50. Enoyl-[acyl-carrier-protein] reductase (NADH) (n-C14:0), EC 2.3.1.-
   H+ + NADH + Trans-Tetradec-2-enoyl-[acyl-carrier protein] => Myristoyl-ACP (n-C14:0ACP) + NAD+  (cytosol)

51. Acyl-[acyl-carrier-protein] synthetase  (n-C10:0), EC 6.2.1.20
   Acyl carrier protein + ATP + Decanoate (n-C10:0) => AMP + Decanoyl-ACP (n-C10:0ACP) + Diphosphate  (cytosol)
   Genes: WP_091192999.1 or WP_091196263.1

52. 3-oxoacyl-[acyl-carrier-protein] synthase (n-C12:0), EC 2.3.1.86
   Decanoyl-ACP (n-C10:0ACP) + H+ + Malonyl-[acyl-carrier protein] => 3-Oxododecanoyl-[acyl-carrier protein] + Acyl carrier protein + CO2  (cytosol)
   Genes: WP_091192150.1 or WP_091192504.1 or WP_091192516.1 or WP_091192519.1 or WP_091196678.1

53. 3-oxoacyl-[acyl-carrier-protein] reductase (n-C12:0), EC 2.3.1.86
   3-Oxododecanoyl-[acyl-carrier protein] + H+ + NADPH <=> (R)-3-Hydroxydodecanoyl-[acyl-carrier protein] + NADP+  (cytosol)
   Genes: WP_091192162.1 or WP_091194393.1 or WP_091197599.1 or WP_091200043.1 or WP_091201631.1

54. 3-hydroxyacyl-[acyl-carrier-protein] dehydratase (n-C12:0), EC 4.2.1.59
   (R)-3-Hydroxydodecanoyl-[acyl-carrier protein] => H2O + Trans-Dodec-2-enoyl-[acyl-carrier protein]  (cytosol)
   Genes: WP_091192163.1 or WP_091192165.1

55. Enoyl-[acyl-carrier-protein] reductase (NADH) (n-C12:0), EC 2.3.1.-
   H+ + NADH + Trans-Dodec-2-enoyl-[acyl-carrier protein] => Dodecanoyl-ACP (n-C12:0ACP) + NAD+  (cytosol)

56. Acyl-[acyl-carrier-protein] synthetase  (n-C8:0), EC 6.2.1.
   Acyl carrier protein + ATP + Octanoate (n-C8:0) => AMP + Octanoyl-ACP (n-C8:0ACP) + Diphosphate  (cytosol)
   Genes: WP_091192999.1 or WP_091196263.1

57. Enoyl-[acyl-carrier-protein] reductase (NADPH) (n-C4:0), EC 2.3.1.86
   But-2-enoyl-[acyl-carrier protein] + H+ + NADPH => Butyryl-ACP (n-C4:0ACP) + NADP+  (cytosol)

58. D-alanine-D-alanine ligase (reversible), EC 6.3.2.4
   2 D-Alanine + ATP <=> ADP + D-Alanyl-D-alanine + H+ + Phosphate  (cytosol)
   Genes: WP_091190436.1 or WP_091199742.1

59. UDP-N-acetylmuramoyl-L-alanyl-D-glutamyl-meso-2,6-diaminopimeloyl-D-alanyl-D-alanine synthetase, EC 6.3.2.10
   D-Alanyl-D-alanine + ATP + UDP-N-acetylmuramoyl-L-alanyl-D-gamma-glutamyl-meso-2,6-diaminopimelate => ADP + H+ + Phosphate + UDP-N-acetylmuramoyl-L-alanyl-D-glutamyl-meso-2,6-diaminopimeloyl-D-alanyl-D-alanine  (cytosol)
   Genes: WP_091196142.1

60. Phospho-N-acetylmuramoyl-pentapeptide-transferase (meso-2,6-diaminopimelate), EC 2.7.8.13
   Undecaprenyl phosphate + UDP-N-acetylmuramoyl-L-alanyl-D-glutamyl-meso-2,6-diaminopimeloyl-D-alanyl-D-alanine => Undecaprenyl-diphospho-N-acetylmuramoyl-L-alanyl-D-glutamyl-meso-2,6-diaminopimeloyl-D-alanyl-D-alanine + UMP  (cytosol)
   Genes: WP_091196141.1

61. UDP-N-acetylglucosamine-N-acetylmuramyl-(pentapeptide)pyrophosphoryl-undecaprenol N-acetylglucosamine transferase, EC 2.4.1.227
   UDP-N-acetyl-D-glucosamine + Undecaprenyl-diphospho-N-acetylmuramoyl-L-alanyl-D-glutamyl-meso-2,6-diaminopimeloyl-D-alanyl-D-alanine => H+ + Undecaprenyl-diphospho-N-acetylmuramoyl-(N-acetylglucosamine)-L-ala-D-glu-meso-2,6-diaminopimeloyl-D-ala-D-ala + UDP  (cytosol)
   Genes: WP_091196137.1 or WP_091199525.1 or WP_091202151.1

62. PBP substrate translocator
   Undecaprenyl-diphospho-N-acetylmuramoyl-(N-acetylglucosamine)-L-ala-D-glu-meso-2,6-diaminopimeloyl-D-ala-D-ala [cytosol] <=> Undecaprenyl-diphospho-N-acetylmuramoyl-(N-acetylglucosamine)-L-ala-D-glu-meso-2,6-diaminopimeloyl-D-ala-D-ala [extracellular space]
   Genes: WP_091199883.1

63. Murein polymerizing transglycosylase 2 (three linked units)
   Two linked disacharide pentapeptide murein units (uncrosslinked, middle of chain) + Undecaprenyl-diphospho-N-acetylmuramoyl-(N-acetylglucosamine)-L-ala-D-glu-meso-2,6-diaminopimeloyl-D-ala-D-ala => H+ + Three linked disacharide pentapeptide murein units (uncrosslinked, middle of chain) + Undecaprenyl diphosphate  (extracellular space)
   Genes: WP_091197520.1

64. Murein crosslinking transpeptidase 1A:(A2pm->D-ala) (periplasm)
   Three linked disacharide pentapeptide murein units (uncrosslinked, middle of chain) => 2 D-Alanine + Three disacharide linked murein units (pentapeptide crosslinked tetrapeptide (A2pm->D-ala) tetrapeptide corsslinked tetrapeptide (A2pm->D-ala)) (middle of chain)  (extracellular space)
   Genes: WP_091197520.1

65. Murein polymerizing transglycosylase
   2 Undecaprenyl-diphospho-N-acetylmuramoyl-(N-acetylglucosamine)-L-ala-D-glu-meso-2,6-diaminopimeloyl-D-ala-D-ala => 2 H+ + Two linked disacharide pentapeptide murein units (uncrosslinked, middle of chain) + 2 Undecaprenyl diphosphate  (extracellular space)
   Genes: WP_091197520.1

66. Murein crosslinking transpeptidase 1A:(A2pm->D-ala) (periplasm)
   Two linked disacharide pentapeptide murein units (uncrosslinked, middle of chain) => D-Alanine + Two disacharide linked murein units, pentapeptide crosslinked tetrapeptide (A2pm->D-ala) (middle of chain)  (extracellular space)
   Genes: WP_091197520.1

67. Murein crosslinking transpeptidase 1B:(A2pm->A2pm) (periplasm)
   Two linked disacharide pentapeptide murein units (uncrosslinked, middle of chain) => D-Alanyl-D-alanine + Two disacharide linked murein units, pentapeptide corsslinked tripeptide (A2pm->A2pm) (middle of chain)  (extracellular space)
   Genes: WP_091197520.1

68. Fatty-acid-CoA ligase (decanoate transport via vectoral Co-A coupling)
   ATP [cytosol] + CoA [cytosol] + Decanoate (n-C10:0) [periplasm] + H+ [periplasm] => AMP [cytosol] + Decanoyl-CoA (n-C10:0CoA) [cytosol] + H+ [cytosol] + Diphosphate [cytosol]
   Genes: WP_091192518.1 or WP_091192535.1 or WP_091192999.1 or WP_091195231.1 or WP_091200523.1 or WP_091201595.1

69. Fatty-acid-CoA thioesterase (decanoate), EC 3.1.2.2
   Decanoyl-CoA (n-C10:0CoA) + H2O => CoA + Decanoate (n-C10:0) + H+  (cytosol)
   Genes: WP_091195988.1

70. Fatty-acid-CoA ligase (dodecanoate transport via vectoral Co-A coupling)
   ATP [cytosol] + CoA [cytosol] + Dodecanoate (n-C12:0) [periplasm] + H+ [periplasm] => AMP [cytosol] + Dodecanoyl-CoA (n-C12:0CoA) [cytosol] + H+ [cytosol] + Diphosphate [cytosol]
   Genes: WP_091192518.1 or WP_091192535.1 or WP_091192999.1 or WP_091195231.1 or WP_091200523.1 or WP_091201595.1

71. Fatty-acid-CoA thioesterase (dodecanoate), EC 3.1.2.2
   Dodecanoyl-CoA (n-C12:0CoA) + H2O => CoA + Dodecanoate (n-C12:0) + H+  (cytosol)
   Genes: WP_091195988.1

72. Fatty-acid-CoA ligase (tetradecanoate transport via vectoral Co-A coupling)
   ATP [cytosol] + CoA [cytosol] + H+ [periplasm] + Tetradecanoate (n-C14:0) [periplasm] => AMP [cytosol] + H+ [cytosol] + Diphosphate [cytosol] + Tetradecanoyl-CoA (n-C14:0CoA) [cytosol]
   Genes: WP_091192518.1 or WP_091192535.1 or WP_091192999.1 or WP_091195231.1 or WP_091200523.1 or WP_091201595.1

73. Fatty-acid-CoA thioesterase (tetradecanoate), EC 3.1.2.2
   H2O + Tetradecanoyl-CoA (n-C14:0CoA) => CoA + H+ + Tetradecanoate (n-C14:0)  (cytosol)
   Genes: WP_091192747.1 or WP_091195988.1

74. Fatty-acid-CoA ligase (tetradecenoate transport via vectoral Co-A coupling)
   ATP [cytosol] + CoA [cytosol] + H+ [periplasm] + Tetradecenoate (n-C14:1) [periplasm] => AMP [cytosol] + H+ [cytosol] + Diphosphate [cytosol] + Tetradecenoyl-CoA (n-C14:1CoA) [cytosol]
   Genes: WP_091192535.1 or WP_091192999.1 or WP_091195231.1 or WP_091200523.1 or WP_091201595.1

75. Fatty-acid-CoA thioesterase (tetradecenoate)
   H2O + Tetradecenoyl-CoA (n-C14:1CoA) => CoA + H+ + Tetradecenoate (n-C14:1)  (cytosol)
   Genes: WP_091195988.1

76. Fatty-acid-CoA ligase (hexadecanoate transport via vectoral Co-A coupling)
   ATP [cytosol] + CoA [cytosol] + H+ [periplasm] + Hexadecanoate (n-C16:0) [periplasm] => AMP [cytosol] + H+ [cytosol] + Palmitoyl-CoA (n-C16:0CoA) [cytosol] + Diphosphate [cytosol]
   Genes: WP_091192518.1 or WP_091192535.1 or WP_091192999.1 or WP_091195231.1 or WP_091200523.1 or WP_091201595.1

77. Fatty-acid-CoA thioesterase (hexadecanoate), EC 3.1.2.22
   H2O + Palmitoyl-CoA (n-C16:0CoA) => CoA + H+ + Hexadecanoate (n-C16:0)  (cytosol)
   Genes: WP_091192747.1 or WP_091195988.1

78. Fatty-acid-CoA ligase (hexadecenoate transport via vectoral Co-A coupling)
   ATP [cytosol] + CoA [cytosol] + H+ [periplasm] + Hexadecenoate (n-C16:1) [periplasm] => AMP [cytosol] + H+ [cytosol] + Hexadecenoyl-CoA (n-C16:1CoA) [cytosol] + Diphosphate [cytosol]
   Genes: WP_091192535.1 or WP_091192999.1 or WP_091195231.1 or WP_091200523.1 or WP_091201595.1

79. Fatty-acid-CoA thioesterase (hexadecenoate)
   H2O + Hexadecenoyl-CoA (n-C16:1CoA) => CoA + H+ + Hexadecenoate (n-C16:1)  (cytosol)
   Genes: WP_091192747.1 or WP_091195988.1

80. Fatty-acid-CoA ligase (octadecanoate transport via vectoral Co-A coupling)
   ATP [cytosol] + CoA [cytosol] + H+ [periplasm] + Octadecanoate (n-C18:0) [periplasm] => AMP [cytosol] + H+ [cytosol] + Diphosphate [cytosol] + Stearoyl-CoA (n-C18:0CoA) [cytosol]
   Genes: WP_091192535.1 or WP_091192999.1 or WP_091195231.1 or WP_091200523.1 or WP_091201595.1

81. Fatty-acid-CoA thioesterase (octadecanoate), EC 3.1.2.2
   H2O + Stearoyl-CoA (n-C18:0CoA) => CoA + H+ + Octadecanoate (n-C18:0)  (cytosol)
   Genes: WP_091195988.1

82. Fatty-acid-CoA ligase (octadecenoate transport via vectoral Co-A coupling)
   ATP [cytosol] + CoA [cytosol] + H+ [periplasm] + Octadecenoate (n-C18:1) [periplasm] => AMP [cytosol] + H+ [cytosol] + Octadecenoyl-CoA (n-C18:1CoA) [cytosol] + Diphosphate [cytosol]
   Genes: WP_091192535.1 or WP_091192999.1 or WP_091195231.1 or WP_091200523.1 or WP_091201595.1

83. Fatty-acid-CoA thioesterase (octadecenoate)
   H2O + Octadecenoyl-CoA (n-C18:1CoA) => CoA + H+ + Octadecenoate (n-C18:1)  (cytosol)
   Genes: WP_091195988.1

84. Fatty-acid-CoA ligase (hexanoate transport via vectoral Co-A coupling)
   ATP [cytosol] + CoA [cytosol] + H+ [periplasm] + Hexanoate (n-C6:0) [periplasm] => AMP [cytosol] + H+ [cytosol] + Hexanoyl-CoA (n-C6:0CoA) [cytosol] + Diphosphate [cytosol]
   Genes: WP_091192518.1 or WP_091192535.1 or WP_091192999.1 or WP_091195231.1 or WP_091200523.1 or WP_091201595.1

85. Fatty-acid-CoA thioesterase (hexanoate)
   H2O + Hexanoyl-CoA (n-C6:0CoA) => CoA + H+ + Hexanoate (n-C6:0)  (cytosol)
   Genes: WP_091195988.1

86. Fatty-acid-CoA ligase (octanoate transport via vectoral Co-A coupling)
   ATP [cytosol] + CoA [cytosol] + H+ [periplasm] + Octanoate (n-C8:0) [periplasm] => AMP [cytosol] + H+ [cytosol] + Octanoyl-CoA (n-C8:0CoA) [cytosol] + Diphosphate [cytosol]
   Genes: WP_091192518.1 or WP_091192535.1 or WP_091192999.1 or WP_091195231.1 or WP_091200523.1 or WP_091201595.1

87. Fatty-acid-CoA thioesterase (octanoate)
   H2O + Octanoyl-CoA (n-C8:0CoA) => CoA + H+ + Octanoate (n-C8:0)  (cytosol)
   Genes: WP_091195988.1

88. Glucosamine-1-phosphate N-acetyltransferase, EC 2.3.1.157
   Acetyl-CoA + D-Glucosamine 1-phosphate => N-Acetyl-D-glucosamine 1-phosphate + CoA + H+  (cytosol)
   Genes: WP_091196333.1 or WP_091202889.1

89. UDP-N-acetylglucosamine diphosphorylase, EC 2.7.7.23
   N-Acetyl-D-glucosamine 1-phosphate + H+ + UTP => Diphosphate + UDP-N-acetyl-D-glucosamine  (cytosol)
   Genes: WP_091196333.1 or WP_091202889.1

90. UDP-N-acetylglucosamine 1-carboxyvinyltransferase, EC 2.5.1.7
   Phosphoenolpyruvate + UDP-N-acetyl-D-glucosamine => Phosphate + UDP-N-acetyl-3-O-(1-carboxyvinyl)-D-glucosamine  (cytosol)
   Genes: WP_091196386.1 or WP_091197469.1

91. UDP-N-acetylenolpyruvoylglucosamine reductase, EC 1.3.1.98
   H+ + NADPH + UDP-N-acetyl-3-O-(1-carboxyvinyl)-D-glucosamine => NADP+ + UDP-N-acetylmuramate  (cytosol)
   Genes: WP_091198625.1

92. UDP-N-acetylmuramoyl-L-alanine synthetase, EC 6.3.2.8
   L-Alanine + ATP + UDP-N-acetylmuramate => ADP + H+ + Phosphate + UDP-N-acetylmuramoyl-L-alanine  (cytosol)
   Genes: WP_091196135.1

93. UDP-N-acetylmuramoyl-L-alanyl-D-glutamate synthetase, EC 6.3.2.9
   ATP + D-Glutamate + UDP-N-acetylmuramoyl-L-alanine => ADP + H+ + Phosphate + UDP-N-acetylmuramoyl-L-alanyl-D-glutamate  (cytosol)
   Genes: WP_091195616.1

94. UDP-N-acetylmuramoyl-L-alanyl-D-glutamyl-meso-2,6-diaminopimelate synthetase, EC 6.3.2.13
   Meso-2,6-Diaminoheptanedioate + ATP + UDP-N-acetylmuramoyl-L-alanyl-D-glutamate => ADP + H+ + Phosphate + UDP-N-acetylmuramoyl-L-alanyl-D-gamma-glutamyl-meso-2,6-diaminopimelate  (cytosol)
   Genes: WP_091196144.1 or WP_091196150.1

95. Alpha-D-glucose cytidylyltransferase, EC 2.7.7.33
   CTP + D-Glucose 1-phosphate + H+ <=> Diphosphate + CDP-glucose  (cytosol)

96. CDP glucose 4 6 dehydratase, EC 4.2.1.45
   CDP-glucose => H2O + CDP-4-dehydro-6-deoxy-D-glucose  (cytosol)

97. CDP 4 dehydro 6 deoxyglucose reductase
   H+ + NADH + CDP-4-dehydro-6-deoxy-D-glucose => H2O + NAD+ + CDP-4-dehydro-3-6-dideoxy-D-glucose  (cytosol)

98. CDP abequose synthase
   H+ + NADH + CDP-4-dehydro-3-6-dideoxy-D-glucose => NAD+ + CDP-abequose  (cytosol)

99. Glucose-1-phosphate thymidylyltransferase, EC 2.7.7.24
   DTTP + D-Glucose 1-phosphate + H+ => DTDPglucose + Diphosphate  (cytosol)
   Genes: WP_091202855.1

100. DTDPglucose 4,6-dehydratase, EC 4.2.1.46
   DTDPglucose => DTDP-4-dehydro-6-deoxy-D-glucose + H2O  (cytosol)
   Genes: WP_091192416.1 or WP_091192604.1 or WP_091199862.1 or WP_091200597.1

101. DTDP-4-dehydrorhamnose 3,5-epimerase, EC 5.1.3.13
   DTDP-4-dehydro-6-deoxy-D-glucose => DTDP-4-dehydro-6-deoxy-L-mannose  (cytosol)

102. DTDP-4-dehydrorhamnose reductase, EC 1.1.1.133
   DTDP-4-dehydro-6-deoxy-L-mannose + H+ + NADPH => DTDP-L-rhamnose + NADP+  (cytosol)
   Genes: WP_091191662.1

103. UTP-glucose-1-phosphate uridylyltransferase (irreversible), EC 2.7.7.9
   D-Glucose 1-phosphate + H+ + UTP => Diphosphate + UDPglucose  (cytosol)
   Genes: WP_091195255.1 or WP_091200923.1

104. UDPglucose 6-dehydrogenase, EC 1.1.1.22
   H2O + 2 NAD+ + UDPglucose => 3 H+ + 2 NADH + UDP-D-glucuronate  (cytosol)
   Genes: WP_091192590.1 or WP_091201303.1

105. Glutamine-fructose-6-phosphate transaminase, EC 2.6.1.16
   D-Fructose 6-phosphate + L-Glutamine => D-Glucosamine 6-phosphate + L-Glutamate  (cytosol)
   Genes: WP_091194838.1 or WP_091197734.1 or WP_091198189.1

106. Phosphoglucosamine mutase, EC 5.4.2.10
   D-Glucosamine 1-phosphate <=> D-Glucosamine 6-phosphate  (cytosol)

107. Glutamate racemase, EC 5.1.1.3
   D-Glutamate <=> L-Glutamate  (cytosol)

108. Mannose-1-phosphate guanylyltransferase (GDP), EC 2.7.7.22
   GDP + H+ + D-Mannose 1-phosphate => GDP-D-mannose + Phosphate  (cytosol)
   Genes: WP_091192502.1 or WP_091196333.1 or WP_091202921.1

109. GDP-mannose mannosyl hydrolase
   GDP-D-mannose + H2O => GDP + H+ + D-Mannose  (cytosol)

110. Myo-inositol 1-phosphatase, EC 3.1.3.25
   H2O + 1D-myo-Inositol 1-phosphate => Myo-Inositol + Phosphate  (cytosol)
   Genes: WP_091191068.1 or WP_091192030.1 or WP_091198496.1 or WP_091202263.1

111. O-antigen Acetyl-Transferase
   Acetyl-CoA + Undecaprenyl diphosphate galactose-rhamnose-mannose-abequose => CoA + Undecaprenyl diphosphate galactose-rhamnose-mannose-abequose-acetyl  (cytosol)

112. Undecaprenyl-diphosphatase
   H2O + Undecaprenyl diphosphate => H+ + Phosphate + Undecaprenyl phosphate  (cytosol)
   Genes: WP_091192355.1 or WP_091198541.1 or WP_091198547.1